Protein lipoylation via endogenous pathway in Mycoplana dimorpha

Class: Protein modification. Proteins placed by automatic annotation (unreviewed entries).

Sub-pathway: protein N(6)-(lipoyl)lysine from octanoyl-[acyl-carrier-protein]
Step 1 of 2: lipoyl(octanoyl) transferase (EC 2.3.1.181). Genes: lipB (C7449_1043, A0A2T5B7I0)
  octanoyl-[ACP] + L-lysyl-[protein] = N(6)-octanoyl-L-lysyl-[protein] + holo-[ACP] + H(+) [RHEA:17665]
Step 2 of 2: lipoyl synthase (EC 2.8.1.8). Genes: lipA (C7449_10456, A0A2T5B7U1)
  [[Fe-S] cluster scaffold protein carrying a second [4Fe-4S](2+) cluster] + N(6)-octanoyl-L-lysyl-[protein] + 2 oxidized [2Fe-2S]-[ferredoxin] + 2 S-adenosyl-L-methionine + 4 H(+) = [[Fe-S] cluster scaffold protein] + N(6)-[(R)-dihydrolipoyl]-L-lysyl-[protein] + 4 Fe(3+) + 2 hydrogen sulfide + 2 5'-deoxyadenosine + 2 L-methionine + 2 reduced [2Fe-2S]-[ferredoxin] [RHEA:16585]
